Organism: Phytopseudomonas straminea. Proteins placed by automatic annotation (unreviewed entries).

Sub-pathway: (S)-malate from isocitrate
Step 2 of 2: malate synthase (EC 2.3.3.9). Genes: glcB (SAMN05216372_101126, A0A1I1RE16)
  glyoxylate + acetyl-CoA + H2O = (S)-malate + CoA + H(+) [RHEA:18181]

Pathway: glyoxylate cycle (carbohydrate metabolism) in Phytopseudomonas straminea.
